Glyoxylate and dicarboxylate metabolism in Fontibacillus panacisegetis DSM 28129
Subsystem of EMBL GEMs Fontibacillus panacisegetis DSM 28129, a genome-scale metabolic model of Fontibacillus panacisegetis DSM 28129. It holds 4 reactions and 4 genes.
The model file names no subsystems; reactions are grouped by the subsystem or pathway that their identifiers have in BiGG, VMH, KEGG or MetaCyc, so a group may be only a fragment of its pathway.

1. Glycolate oxidase, EC 1.1.3.15
   Glycolate + O2 → Glyoxylate + Hydrogen peroxide  (cytosol)
   Genes: WP_091231571.1

2. Glyoxylate dehydrogenase, EC 1.2.3.5
   Glyoxylate + H2O + O2 → H+ + Hydrogen peroxide + Oxalate  (cytosol)
   Genes: WP_091236512.1

3. Serine-glyoxilate aminotransferase, EC 2.6.1.45
   Glyoxylate + L-Serine ⇌ Glycine + Hydroxypyruvate  (cytosol)
   Genes: WP_091227576.1

4. Glycine oxidase, EC 1.4.3.19, 1.4.3.3
   Glycine + H2O + O2 → Glyoxylate + Hydrogen peroxide + Ammonium  (cytosol)
   Genes: WP_091225962.1

Genes: WP_091236512.1, WP_091231571.1, WP_091225962.1, WP_091227576.1